Glyoxylate and dicarboxylate metabolism in Eggerthella lenta 19C
Subsystem of AGORA2 Eggerthella lenta 19C, a genome-scale metabolic model of Eggerthella lenta 19C, version 2.01. It holds 7 reactions and 52 genes.

reaction | equation | compartment | EC | gene rule | PMID
2-Hydroxy-3-oxoadipate glyoxylate-lyase (carboxylating) | 2-Hydroxy-3-oxoadipate + Carbon dioxide <=> 2-Oxoglutarate + glyoxylate + proton | cytosol | - | Eggerthella_lenta_19C.CDS.2611 or Eggerthella_lenta_19C.CDS.2611_CDS | -
Glyoxylate Oxidase | glyoxylate + Water + Nicotinamide adenine dinucleotide => 2 proton + Nicotinamide adenine dinucleotide - reduced + oxalate(2-) | cytosol | - | Eggerthella_lenta_19C.CDS.1889 or Eggerthella_lenta_19C.CDS.1889_CDS | -
Formate Dehydrogenase | Formate + Nicotinamide adenine dinucleotide => Carbon dioxide + Nicotinamide adenine dinucleotide - reduced | cytosol | 1.2.1.2 | (Eggerthella_lenta_19C.CDS.163 or Eggerthella_lenta_19C.CDS.162_CDS or Eggerthella_lenta_19C.CDS.162 or Eggerthella_lenta_19C.CDS.163_CDS) or (Eggerthella_lenta_19C.CDS.2168_CDS or Eggerthella_lenta_19C.CDS.2168) or (Eggerthella_lenta_19C.CDS.1469 or Eggerthella_lenta_19C.CDS.1546 or Eggerthella_lenta_19C.CDS.865_CDS or Eggerthella_lenta_19C.CDS.865 or Eggerthella_lenta_19C.CDS.847_CDS or Eggerthella_lenta_19C.CDS.500_CDS or Eggerthella_lenta_19C.CDS.1437 or Eggerthella_lenta_19C.CDS.61 or Eggerthella_lenta_19C.CDS.1469_CDS or Eggerthella_lenta_19C.CDS.1475_CDS or Eggerthella_lenta_19C.CDS.332_CDS or Eggerthella_lenta_19C.CDS.1458 or Eggerthella_lenta_19C.CDS.877_CDS or Eggerthella_lenta_19C.CDS.1546_CDS or Eggerthella_lenta_19C.CDS.1372_CDS or Eggerthella_lenta_19C.CDS.877 or Eggerthella_lenta_19C.CDS.2002_CDS or Eggerthella_lenta_19C.CDS.2002 or Eggerthella_lenta_19C.CDS.1458_CDS or Eggerthella_lenta_19C.CDS.1978_CDS or Eggerthella_lenta_19C.CDS.2825_CDS or Eggerthella_lenta_19C.CDS.1437_CDS or Eggerthella_lenta_19C.CDS.1475 or Eggerthella_lenta_19C.CDS.1372 or Eggerthella_lenta_19C.CDS.500 or Eggerthella_lenta_19C.CDS.847 or Eggerthella_lenta_19C.CDS.1978 or Eggerthella_lenta_19C.CDS.332 or Eggerthella_lenta_19C.CDS.2825 or Eggerthella_lenta_19C.CDS.61_CDS) or (Eggerthella_lenta_19C.CDS.158_CDS or Eggerthella_lenta_19C.CDS.158) | -
Glycoaldehyde:CO2 ligase | Carbon dioxide + glycolaldehyde => proton + 3-hydroxypyruvate | cytosol | 4.1.1.40 | Eggerthella_lenta_19C.CDS.2310_CDS or Eggerthella_lenta_19C.CDS.2310 or Eggerthella_lenta_19C.CDS.649_CDS or Eggerthella_lenta_19C.CDS.649 | -
Glycerate Kinase | ATP + D-glycerate => D-Glycerate 2-phosphate + ADP + proton | cytosol | 2.7.1.165, 2.7.1.31 | Eggerthella_lenta_19C.CDS.1941_CDS or Eggerthella_lenta_19C.CDS.1941 | -
Phosphoglycolate Phosphatase | 2-phosphonatoglycolate(3-) + Water => glycolate + hydrogenphosphate | cytosol | 3.1.3.18 | Eggerthella_lenta_19C.CDS.2043_CDS or Eggerthella_lenta_19C.CDS.2043 | -
L(+)-tartrate dehydratase | L-tartrate => Water + Oxaloacetate | cytosol | 4.2.1.32 | Eggerthella_lenta_19C.CDS.358_CDS or Eggerthella_lenta_19C.CDS.358 | -

Genes: Eggerthella_lenta_19C.CDS.2611, Eggerthella_lenta_19C.CDS.2611_CDS, Eggerthella_lenta_19C.CDS.163, Eggerthella_lenta_19C.CDS.162_CDS, Eggerthella_lenta_19C.CDS.162, Eggerthella_lenta_19C.CDS.163_CDS, Eggerthella_lenta_19C.CDS.2168_CDS, Eggerthella_lenta_19C.CDS.2168, Eggerthella_lenta_19C.CDS.1469, Eggerthella_lenta_19C.CDS.1546, Eggerthella_lenta_19C.CDS.865_CDS, Eggerthella_lenta_19C.CDS.865, Eggerthella_lenta_19C.CDS.847_CDS, Eggerthella_lenta_19C.CDS.500_CDS, Eggerthella_lenta_19C.CDS.1437, Eggerthella_lenta_19C.CDS.61, Eggerthella_lenta_19C.CDS.1469_CDS, Eggerthella_lenta_19C.CDS.1475_CDS, Eggerthella_lenta_19C.CDS.332_CDS, Eggerthella_lenta_19C.CDS.1458, Eggerthella_lenta_19C.CDS.877_CDS, Eggerthella_lenta_19C.CDS.1546_CDS, Eggerthella_lenta_19C.CDS.1372_CDS, Eggerthella_lenta_19C.CDS.877, Eggerthella_lenta_19C.CDS.2002_CDS, Eggerthella_lenta_19C.CDS.2002, Eggerthella_lenta_19C.CDS.1458_CDS, Eggerthella_lenta_19C.CDS.1978_CDS, Eggerthella_lenta_19C.CDS.2825_CDS, Eggerthella_lenta_19C.CDS.1437_CDS, Eggerthella_lenta_19C.CDS.1475, Eggerthella_lenta_19C.CDS.1372, Eggerthella_lenta_19C.CDS.500, Eggerthella_lenta_19C.CDS.847, Eggerthella_lenta_19C.CDS.1978, Eggerthella_lenta_19C.CDS.332, Eggerthella_lenta_19C.CDS.2825, Eggerthella_lenta_19C.CDS.61_CDS, Eggerthella_lenta_19C.CDS.158_CDS, Eggerthella_lenta_19C.CDS.158, Eggerthella_lenta_19C.CDS.2310_CDS, Eggerthella_lenta_19C.CDS.2310, Eggerthella_lenta_19C.CDS.649_CDS, Eggerthella_lenta_19C.CDS.649, Eggerthella_lenta_19C.CDS.1889, Eggerthella_lenta_19C.CDS.1889_CDS, Eggerthella_lenta_19C.CDS.1941_CDS, Eggerthella_lenta_19C.CDS.1941, Eggerthella_lenta_19C.CDS.2043_CDS, Eggerthella_lenta_19C.CDS.2043, Eggerthella_lenta_19C.CDS.358_CDS, Eggerthella_lenta_19C.CDS.358